DUMP biosynthesis in Pelotomaculum propionicicum

Class: Pyrimidine metabolism. Proteins placed by automatic annotation (unreviewed entries).

Sub-pathway: dUMP from dCTP (dUTP route)
Step 2 of 2: dUTP diphosphatase (EC 3.6.1.23). Genes: dut (Pmgp_03744, A0A4Y7RC74)
  dUTP + H2O = dUMP + diphosphate + H(+) [RHEA:10248]
